Organism: Tarenaya hassleriana
Source: MapMan bin assignment (PLAZA 5.0)

Genes assigned to this bin (2):
- THA.LOC104823539
- THA.LOC104809478

MapMan bin: Protein biosynthesis > organelle machinery > mitochondrial ribosome > large ribosomal subunit proteome > component mtRPL4
Identifier: 17.7.1.1.5
Parent bin: Protein biosynthesis > organelle machinery > mitochondrial ribosome > large ribosomal subunit proteome
